# Vancomycin resistance - Bacteroides xylanisolvens
KEGG pathway bxy01502
Organism: Bacteroides xylanisolvens (Prokaryotes > Bacteria > Bacteroidota > Bacteroides)
The steps and any description are KEGG's general ones. This genome's genes are matched to them by orthology.
Class: Human Diseases > Drug resistance: antimicrobial

Vancomycin (VCM) is a glycopeptide antibiotic agent that inhibits the synthesis of peptidolgycan in the production of bacterial cell walls. It is active in most Gram-positive bacteria and acts by binding to the D-Ala-D-Ala C-terminus of pentapeptide, thus blocking the addition of subunits to the peptidoglycan backbone. The resistance to VCM was first described among enterococci in the late 1980s in Europe. Subsequently, vancomycin-resistant enteococci (VRE) have been observed in many countries. The genes encoding resistance are carried on plasmids that can tranfer themselves from cell to cell and on tranponsons that can jump from plamids to the chromosome. Up to now, at least six resistance operon types are characterized, namely VanA, VanB, VanC, VanD, VanE and VanG. The VanA and VanB operons are detected on plasmids or in the chromosome, whereas the rest are found in the chromosome. In addition, Streptomyces, which is non-pathogenic, non-glycopeptide-producing actinomycete, also shows high-level resistance to VCM. In Streptomyces, novel genes (vanK and vanJ) are characterized with no counterparts found in the resistance clusters of pathogenic bacteria. The expression of vancomycin resistance pathway is induced by the VanS-VanR two component system, and D-Ala-D-Lac or D-Ala-D-Ser dipsipeptides are formed in place of D-Ala-D-Ala dipeptide. Thus, VCM cannot bind to pentadepsipeptide[D-Lac] or pentadepsipeptide[D-Ser]. The D-Ala-D-Lac variation shows high levels of resistance to VCM, especially in VanA type, wheras the D-Ala-D-Ser variation shows low levels of resistance. The modified pepidoglycan can interact with cross-linking enzymes (PBPs), thus cell wall is successfully formed.

## Genes
- BXY_27710: Phospho-N-acetylmuramoyl-pentapeptide-transferase [K01000; EC 2.7.8.13]
- BXY_31840: alanine racemase [K01798; EC 5.1.1.1, 6.3.2.10]
- BXY_47740: D-alanine--D-alanine ligase [K01921; EC 6.3.2.4]
- BXY_29620: UDP-N-acetylmuramoyl-tripeptide--D-alanyl-D-alanine ligase [K01929; EC 6.3.2.10]
- BXY_27680: UDP-N-acetylglucosamine--N-acetylmuramyl-(pentapeptide) pyrophosphoryl-undecaprenol N-acetylglucosamine transferase [K02563; EC 2.4.1.227]
- BXY_21000: D-alanyl-D-alanine dipeptidase [K08641; EC 3.4.13.22]
